Organism: Marchantia polymorpha
Source: MapMan bin assignment (MapMan store resource 538)

Genes assigned to this bin (1):
- mapoly0005s0155

MapMan bin: RNA processing > pre-RNA splicing > U2-type-intron-specific major spliceosome > U1/U2/U4/U5-snRNP assembly factor
Identifier: 16.1.1.9
Parent bin: RNA processing > pre-RNA splicing > U2-type-intron-specific major spliceosome
